Organism: Gardnerella vaginalis. Proteins placed by automatic annotation (unreviewed entries).

Sub-pathway: phenylpyruvate from prephenate
Step 1 of 1: prephenate dehydratase (EC 4.2.1.51). Genes: AXE76_00420 (A0A3E1IP10)
  prephenate + H(+) = 3-phenylpyruvate + CO2 + H2O [RHEA:21648]

Pathway: L-phenylalanine biosynthesis (amino-acid biosynthesis) in Gardnerella vaginalis.
